Phosphatidylethanolamine biosynthesis in Marinobacterium lutimaris

Class: Phospholipid metabolism. Proteins placed by automatic annotation (unreviewed entries).

Sub-pathway: phosphatidylethanolamine from CDP-diacylglycerol
Step 2 of 2: phosphatidylserine decarboxylase (EC 4.1.1.65). Genes: psd (SAMN05444390_107190, A0A1H6DMJ5)
  a 1,2-diacyl-sn-glycero-3-phospho-L-serine + H(+) = a 1,2-diacyl-sn-glycero-3-phosphoethanolamine + CO2 [RHEA:20828]
